Organism: Photorhabdus namnaonensis. Proteins placed by automatic annotation (unreviewed entries).

Sub-pathway: L-ectoine from L-aspartate 4-semialdehyde
Step 1 of 3: diaminobutyrate--2-oxoglutarate transaminase (EC 2.6.1.76). Genes: ectB_1 (Phpb_00562, A0A1B8YLU2)
  L-2,4-diaminobutanoate + 2-oxoglutarate = L-aspartate 4-semialdehyde + L-glutamate [RHEA:11160]

Pathway: ectoine biosynthesis (amine and polyamine biosynthesis) in Photorhabdus namnaonensis.
